Organism: Thioflexithrix psekupsensis. Proteins placed by automatic annotation (unreviewed entries).

Member: glucosamine-1-phosphate N-acetyltransferase (EC 2.3.1.157); UDP-N-acetylglucosamine diphosphorylase (EC 2.7.7.23). Genes: glmU (TPSD3_14040, A0A251X5N3)
  alpha-D-glucosamine 1-phosphate + acetyl-CoA = N-acetyl-alpha-D-glucosamine 1-phosphate + CoA + H(+) [RHEA:13725]
  N-acetyl-alpha-D-glucosamine 1-phosphate + UTP + H(+) = UDP-N-acetyl-alpha-D-glucosamine + diphosphate [RHEA:13509]
Member: UDP-3-O-(3-hydroxymyristoyl)glucosamine N-acyltransferase (EC 2.3.1.191). Genes: lpxD (TPSD3_04290, A0A251XC57)
  a UDP-3-O-[(3R)-3-hydroxyacyl]-alpha-D-glucosamine + a (3R)-hydroxyacyl-[ACP] = a UDP-2-N,3-O-bis[(3R)-3-hydroxyacyl]-alpha-D-glucosamine + holo-[ACP] + H(+) [RHEA:53836]
Member: lipid-A-disaccharide synthase (EC 2.4.1.182). Genes: lpxB (TPSD3_04305, A0A251XCC5)
  a lipid X + a UDP-2-N,3-O-bis[(3R)-3-hydroxyacyl]-alpha-D-glucosamine = a lipid A disaccharide + UDP + H(+) [RHEA:67828]

Pathway: LPS lipid A biosynthesis (bacterial outer membrane biogenesis) in Thioflexithrix psekupsensis.
